Organism: Gallus gallus

Inferred computationally, by protein orthology, from the curated human pathway; names of forms and residue numbers follow that pathway's proteins.

Steps in order:

Step 1. IKKbeta is activated
Inputs: NGF ligand:p75NTR:Phospho-IRAK1:TRAF6:p62:IKK-beta [plasma membrane] + 4 ATP [cytosol]
Outputs: 4 ADP [cytosol] + NGF ligand:p75NTR:Phospho-IRAK1:TRAF6:p62:Phospho-IKK-beta [plasma membrane]
Enzyme or catalyst: NGF ligand:p75NTR:Phospho-IRAK1:TRAF6:p62:IKK-beta [plasma membrane], protein serine/threonine kinase activity (active unit: PRKCI) (EC 2.7.11.-)
Where:
  NGF ligand:p75NTR:Phospho-IRAK1:TRAF6:p62:IKK-beta = complex of NGF ligand:p75NTR:Phospho-IRAK1:TRAF6:p62, IKBKB dimer
  NGF ligand:p75NTR:Phospho-IRAK1:TRAF6:p62 = complex of NGF ligand:p75NTR:Phospho-IRAK1:TRAF6, SQSTM1
  NGF ligand:p75NTR:Phospho-IRAK1:TRAF6 = complex of Ghost homologue of p-S,T-IRAK1, TRAF6, mature NGF homodimer:p75NTR
  mature NGF homodimer:p75NTR = complex of NGFR, mature beta-NGF homodimer
  mature beta-NGF homodimer = complex of 2 NGF
  IKBKB dimer = complex of 2 IKBKB
  NGF ligand:p75NTR:Phospho-IRAK1:TRAF6:p62:Phospho-IKK-beta = complex of Ghost homologue of p-S,T-IRAK1, SQSTM1, TRAF6, Phospho-IKK-beta homdimer, mature NGF homodimer:p75NTR
  Phospho-IKK-beta homdimer = complex of 2 p-S177,S181-IKBKB
  p-S177,S181-IKBKB: with O-phospho-L-serine at 177, O-phospho-L-serine at 181
PMID: 10022904
Follows, from another pathway: IKK-beta is recruited
Next: step 2

Step 2. IKKbeta phosphorylates IkB causing NF-kB to dissociate
Inputs: 2 ATP + IkB(alpha):NF-kB complex
Outputs: 2 ADP + NFKB1(1-433):RELA + phospho-NFKBIA {O-phospho-L-serine at 32, O-phospho-L-serine at 36}
Compartment: cytosol
Enzyme or catalyst: NGF ligand:p75NTR:Phospho-IRAK1:TRAF6:p62:Phospho-IKK-beta [plasma membrane], protein serine/threonine kinase activity (active unit: Phospho-IKK-beta homdimer) (EC 2.7.11.-)
Where:
  IkB(alpha):NF-kB complex = complex of NFKBIA, NFKB1(1-433):RELA
  NFKB1(1-433):RELA = complex of RELA, NFKB1(1-433)
PMID: 9252186
Next: step 3, step 4

Step 3. NF-kB migrates to the nucleus and turns on transcription
Inputs: NFKB1(1-433):RELA [cytosol]
Outputs: NFKB1(1-433):RELA [nucleoplasm]
PMID: 15496460
Follows, from another pathway: p-S177,S181-IKKB:IKKA:pUb-NEMO phosphorylates IkB-alpha:NF-kB

Step 4. IkB is ubiquitinated and degraded
Inputs: ubiquitin + phospho-NFKBIA {O-phospho-L-serine at 32, O-phospho-L-serine at 36}
Outputs: Ubiquitinated phospho-IkB
Compartment: cytosol
Where:
  ubiquitin = any of UBA52(1-76), ubiquitin (RPS27A), RPS27A(1-76)
  Ubiquitinated phospho-IkB = complex of ubiquitin, phospho-NFKBIA {O-phospho-L-serine at 32, O-phospho-L-serine at 36}
PMID: 8550590

Members (10): IKBKB, NFKB1, NFKBIA, NGF, NGFR, RELA, RPS27A, SQSTM1, TRAF6, UBA52

These steps make up the pathway: NF-kB is activated and signals survival
Reactome R-GGA-209560

Parent pathway: p75NTR signals via NF-kB

PMID: 16187223